A KEGG organism pathway
Organism: Flavobacterium pallidum (Prokaryotes > Bacteria > Bacteroidota > Flavobacterium)
Genes are placed on KEGG's reference pathway by orthology. The organism may not use every step.

[Genes]
  HYN49_01900: DNA polymerase III subunit epsilon [K02342; EC 2.7.7.7]
  HYN49_08690: exonuclease [K02342; EC 2.7.7.7]
  HYN49_08395: DNA polymerase III subunit epsilon [K02342; EC 2.7.7.7]
  HYN49_11495: DNA polymerase III subunit epsilon [K02342; EC 2.7.7.7]
  HYN49_01985: DNA polymerase III subunit alpha [K02337; EC 2.7.7.7]
  dnaX (HYN49_14045): DNA polymerase III subunit gamma/tau [K02343; EC 2.7.7.7]
  HYN49_03940: DNA polymerase III subunit delta' [K02341; EC 2.7.7.7]
  holA (HYN49_09955): DNA polymerase III subunit delta [K02340; EC 2.7.7.7]
  dnaN (HYN49_10445): DNA polymerase III subunit beta [K02338; EC 2.7.7.7]
  dnaB (HYN49_08570): replicative DNA helicase [K02314; EC 5.6.2.3]
  dnaG (HYN49_01440): DNA primase [K02316; EC 2.7.7.101]
  HYN49_02605: single-stranded DNA-binding protein [K03111]
  HYN49_04470: single-stranded DNA-binding protein [K03111]
  HYN49_03185: ribonuclease HI [K03469; EC 3.1.26.4]
  HYN49_00730: ribonuclease HII [K03470; EC 3.1.26.4]
  HYN49_05345: DNA polymerase I [K02335; EC 2.7.7.7]
  HYN49_14260: DNA ligase (NAD(+)) LigA [K01972; EC 6.5.1.2]

Name of this pathway: DNA replication - Flavobacterium pallidum
KEGG pathway fpal03030
Class: Genetic Information Processing > Replication and repair
